Trehalose biosynthesis in Mycetohabitans endofungorum

Class: Glycan biosynthesis. Proteins placed by automatic annotation (unreviewed entries).

Member: alpha,alpha-trehalose-phosphate synthase (UDP-forming) (EC 2.4.1.15). Genes: B0O95_104251 (A0A2P5KC59), B0O95_10347 (A0A2P5KCB9), B0O95_101269 (A0A2P5KEN7)
  D-glucose 6-phosphate + UDP-alpha-D-glucose = alpha,alpha-trehalose 6-phosphate + UDP + H(+) [RHEA:18889]
Member: trehalose-phosphatase (EC 3.1.3.12). Genes: B0O95_101268 (A0A2P5KEP7)
  alpha,alpha-trehalose 6-phosphate + H2O = alpha,alpha-trehalose + phosphate [RHEA:23420]
